Sulfur relay system - Providencia huaxiensis
KEGG pathway prq04122
Organism: Providencia huaxiensis (Prokaryotes > Bacteria > Enterobacteria > Providencia)
Derived from the reference map by orthology, which does not show that the pathway is active here.
Class: Genetic Information Processing > Folding, sorting and degradation

Ubiquitin and ubiquitin-like proteins (Ubls) are signalling messengers that control many cellular functions, such as cell proliferation, apoptosis, and DNA repair. It is suggested that Ub-protein modification evolved from prokaryotic sulfurtransfer systems. Molybdenum cofactor (Moco) and thiamin are sulfur-containing cofactors whose biosynthesis includes a key sulfur transfer step that uses unique sulfur carrier proteins, MoaD and ThiS. Ubiquitin, MoaD, and ThiS are all structurally related proteins whose C-termini are activated through adenylation by homologous E1-like enzymes. s2T biosynthesis may share similar chemistry with Moco and thiamin synthesis. In Saccharomyces cerevisiae, Urm1 and Uba4 function as part of a ubl protein conjugation system, though they have sequence homology to bacterial sulfur-transfer enzymes and the ability to function in sulfur transfer.

## Interactions and regulation (reference wiring, genes placed by orthology)
- Key: -> activation, -| inhibition, => induced expression, =| repressed expression, --- binding, -+- dissociation, ..> indirect effect, -/- lost interaction, ... state change.
- CYG50_02055 [iscS] -> sseA
- CYG50_02055 [iscS] -> tusA
- tusA -> tusD
- tusD -> tusC; CYG50_09180 [tusE]
- CYG50_09180 [tusE] -> mnmA (binding/association)
- moaD --- moeB
- moaD -> moaE
- CYG50_02055 [iscS] -> moeB
- dsrH -> tusC
- CYG50_02055 [iscS] -> thiI
- thiI --- CYG50_14125 [thiF]
- thiS -> CYG50_14125 [thiF]

## Genes
- CYG50_02055: IscS subfamily cysteine desulfurase [K04487; EC 2.8.1.7]
- sseA (CYG50_10015): 3-mercaptopyruvate sulfurtransferase [K01011; EC 2.8.1.1, 2.8.1.2]
- tusA (CYG50_19515): sulfurtransferase TusA [K04085; EC 2.8.1.-]
- dsrH (CYG50_14335): sulfurtransferase complex subunit TusB [K07237]
- tusC (CYG50_14340): sulfurtransferase complex subunit TusC [K07236]
- tusD (CYG50_14345): sulfurtransferase complex subunit TusD [K07235; EC 2.8.1.-]
- CYG50_09180: TusE/DsrC/DsvC family sulfur relay protein [K11179; EC 2.8.1.-]
- mnmA (CYG50_03385): tRNA 2-thiouridine(34) synthase MnmA [K00566; EC 2.8.1.13]
- moaE (CYG50_10065): molybdopterin synthase catalytic subunit MoaE [K03635; EC 2.8.1.12]
- moaA (CYG50_10080): GTP 3',8-cyclase MoaA [K03639; EC 4.1.99.22]
- moaD (CYG50_10070): molybdopterin synthase sulfur carrier subunit [K03636]
- moeB (CYG50_09975): molybdopterin-synthase adenylyltransferase MoeB [K21029; EC 2.7.7.80]
- moaC (CYG50_10075): cyclic pyranopterin monophosphate synthase MoaC [K03637; EC 4.6.1.17]
- CYG50_12300: molybdopterin adenylyltransferase [K03831; EC 2.7.7.75]
- thiI (CYG50_11950): tRNA 4-thiouridine(8) synthase ThiI [K03151; EC 2.8.1.4]
- thiS (CYG50_14130): sulfur carrier protein ThiS [K03154]
- CYG50_14125: HesA/MoeB/ThiF family protein [K03148; EC 2.7.7.73]
